# Nucleoside diphosphate kinase 6 (Thioredoxin domain-containing protein 3, Nme8, UniProt Q715T0)

Organism: Mus musculus

## Function
Probably required during the final stages of sperm tail maturation in the testis and/or epididymis, where extensive disulfide bonding of fibrous sheath (FS) proteins occurs. May be involved in the reduction of disulfide bonds within the sperm FS components. In vitro, it has neither NDP kinase nor reducing activity on disulfide bonds (By similarity).

## Reactions catalysed
Uridine triphosphate + Adenosine diphosphate <=> Uridine 5'-diphosphate + Adenosine triphosphate
Cytidine triphosphate + Adenosine diphosphate <=> CDP + Adenosine triphosphate
dCDP + Adenosine triphosphate => dCTP + Adenosine diphosphate
dTDP + Adenosine triphosphate <=> Thymidine 5'-triphosphate + Adenosine diphosphate
Deoxyuridine triphosphate + Adenosine diphosphate => dUDP + Adenosine triphosphate
Adenosine triphosphate + Guanosine diphosphate <=> Adenosine diphosphate + Guanosine triphosphate
Adenosine triphosphate + dGDP => Adenosine diphosphate + dGTP
Adenosine triphosphate + dADP <=> Adenosine diphosphate + Deoxyadenosine triphosphate
Adenosine triphosphate + IDP <=> Adenosine diphosphate + Inosine triphosphate